Organism: Hucho hucho. Proteins placed by automatic annotation (unreviewed entries).

Member: NAD(P)H oxidase (H2O2-forming) (EC 1.6.3.1). Genes: ENSHHUG00000038848.1 (A0A4W5PMN0)
  NADH + O2 + H(+) = H2O2 + NAD(+) [RHEA:11264]
  NADPH + O2 + H(+) = H2O2 + NADP(+) [RHEA:11260]

Pathway: thyroid hormone biosynthesis (hormone biosynthesis) in Hucho hucho.
